Lipid metabolism > lipid droplet-associated activities > peroxygenase (CALEOSIN/CLO/PXG)
Zea mays, MapMan bin assignment (PLAZA 5.0)

Identifier: 5.9.3
Parent bin: Lipid metabolism > lipid droplet-associated activities

Genes assigned to this bin (9):
LOC100382264, LOC100281938, LOC100282316, LOC100283710, LOC100216957, LOC100285310, LOC100285515, LOC100217206, LOC100285543
